L-homocysteine biosynthesis in Acidianus manzaensis

Class: Amino-acid biosynthesis. Proteins placed by automatic annotation (unreviewed entries).

Sub-pathway: L-homocysteine from S-adenosyl-L-homocysteine
Step 1 of 1: adenosylhomocysteinase (EC 3.13.2.1). Genes: ahcY (B6F84_08180, A0A1W6K3X2)
  S-adenosyl-L-homocysteine + H2O = L-homocysteine + adenosine [RHEA:21708]
